A KEGG organism pathway
Organism: Crotalus tigris (Tiger rattlesnake) (Eukaryotes > Animals > Reptiles > Squamata)
Derived from the reference map by orthology, which does not show that the pathway is active here.

Reaction sequence 1:
1) L-Glutamate => 4-Aminobutanoate. L-Glutamate <=> 4-Aminobutanoate + CO2 (R00261, EC 4.1.1.15). Catalysed by glutamate decarboxylase: 120313867, GAD2 (120314522), GAD1 (120316345).
2) 4-Aminobutanoate <=> Succinate semialdehyde. 4-Aminobutanoate + 2-Oxoglutarate <=> Succinate semialdehyde + L-Glutamate (R01648, EC 2.6.1.19). Catalysed by 4-aminobutyrate aminotransferase / (S)-3-amino-2-methylpropionate transaminase: ABAT (120310883).
3) Succinate semialdehyde => Succinate. Succinate semialdehyde + NAD+ + H2O <=> Succinate + NADH + H+ (R00713, EC 1.2.1.24). Catalysed by succinate-semialdehyde dehydrogenase: ALDH5A1 (120300002).

Further reactions:
L-Glutamate <=> Ammonia + 2-Oxoglutarate. L-Glutamate + NAD+ + H2O <=> 2-Oxoglutarate + Ammonia + NADH + H+ (R00243, EC 1.4.1.3). Catalysed by glutamate dehydrogenase (NAD(P)+): GLUD1 (120307993), 120314060.
L-Glutamate <=> Ammonia + 2-Oxoglutarate. L-Glutamate + NADP+ + H2O <=> 2-Oxoglutarate + Ammonia + NADPH + H+ (R00248, EC 1.4.1.3). Catalysed by glutamate dehydrogenase (NAD(P)+): GLUD1, 120314060.
L-Glutamate => L-Glutamine. ATP + L-Glutamate + Ammonia <=> ADP + Orthophosphate + L-Glutamine (R00253, EC 6.3.1.2). Catalysed by glutamine synthetase: GLUL (120305373), 120300738.
L-Glutamine => Ammonia + L-Glutamate. L-Glutamine + H2O <=> L-Glutamate + Ammonia (R00256, EC 3.5.1.2, 6.3.5.5). Catalysed by glutaminase: GLS2 (120305460), GLS (120298333); carbamoyl-phosphate synthase / aspartate carbamoyltransferase / dihydroorotase: CAD (120309166).
Ammonia => Carbamoyl phosphate. 2 ATP + Ammonia + CO2 + H2O <=> 2 ADP + Orthophosphate + Carbamoyl phosphate (R00149, EC 6.3.4.16). Catalysed by carbamoyl-phosphate synthase (ammonia): CPS1 (120312340).
L-Glutamine => Carbamoyl phosphate. 2 ATP + L-Glutamine + HCO3- + H2O <=> 2 ADP + Orthophosphate + L-Glutamate + Carbamoyl phosphate (R00575, EC 6.3.5.5). Catalysed by carbamoyl-phosphate synthase / aspartate carbamoyltransferase / dihydroorotase: CAD.
2-Oxoglutaramate => 2-Oxoglutarate. 2-Oxoglutaramate + H2O <=> 2-Oxoglutarate + Ammonia (R00269, EC 3.5.1.3). Catalysed by omega-amidase: NIT2 (120298590).
L-Glutamine => D-Glucosamine 6-phosphate. L-Glutamine + D-Fructose 6-phosphate <=> L-Glutamate + D-Glucosamine 6-phosphate (R00768, EC 2.6.1.16). Catalysed by glutamine---fructose-6-phosphate transaminase (isomerizing): GFPT2 (120317741), GFPT1 (120299424).
L-Glutamine => 5-Phosphoribosylamine. 5-Phosphoribosylamine + Diphosphate + L-Glutamate <=> L-Glutamine + 5-Phospho-alpha-D-ribose 1-diphosphate + H2O (R01072, EC 2.4.2.14). Catalysed by amidophosphoribosyltransferase: PPAT (120302554).
(S)-1-Pyrroline-5-carboxylate <=> L-Glutamate. (S)-1-Pyrroline-5-carboxylate + NAD+ + 2 H2O <=> L-Glutamate + NADH + H+ (R00707, EC 1.2.1.88). Catalysed by 1-pyrroline-5-carboxylate dehydrogenase: ALDH4A1 (120313299).
(S)-1-Pyrroline-5-carboxylate <=> L-Glutamate. (S)-1-Pyrroline-5-carboxylate + NADP+ + 2 H2O <=> L-Glutamate + NADPH + H+ (R00708, EC 1.2.1.88). Catalysed by 1-pyrroline-5-carboxylate dehydrogenase: ALDH4A1.
Citrate => beta-Citryl-L-glutamate. ATP + Citrate + L-Glutamate <=> ADP + Orthophosphate + beta-Citryl-L-glutamate (R10677, EC 6.3.1.17). Catalysed by beta-citrylglutamate/N-acetylaspartylglutamate synthase: RIMKLB (120318691).
L-Alanine <=> Pyruvate. L-Alanine + 2-Oxoglutarate <=> Pyruvate + L-Glutamate (R00258, EC 2.6.1.2). Catalysed by alanine transaminase: GPT2 (120312140), GPT (120302153).
L-Alanine => Pyruvate. L-Alanine + Glyoxylate <=> Pyruvate + Glycine (R00369, EC 2.6.1.44). Catalysed by alanine-glyoxylate transaminase / (R)-3-amino-2-methylpropionate-pyruvate transaminase: AGXT2 (120310012); alanine-glyoxylate transaminase / serine-glyoxylate transaminase / serine-pyruvate transaminase: AGXT (120313924).
2-Oxosuccinamate => Oxaloacetate. 2-Oxosuccinamate + H2O <=> Oxaloacetate + Ammonia (R00348, EC 3.5.1.3). Catalysed by omega-amidase: NIT2.
L-Aspartate <=> Oxaloacetate. L-Aspartate + 2-Oxoglutarate <=> Oxaloacetate + L-Glutamate (R00355, EC 2.6.1.1). Catalysed by aspartate aminotransferase, cytoplasmic: GOT1 (120314182), GOT1L1 (120303433); aspartate aminotransferase, mitochondrial: GOT2 (120312629).
L-Aspartate => Oxaloacetate. L-Aspartate + H2O + Oxygen <=> Oxaloacetate + Ammonia + Hydrogen peroxide (R00357, EC 1.4.3.2). Catalysed by L-amino-acid oxidase: 120315924, 120315945, 120315946, 120315948.
D-Aspartate => Oxaloacetate. D-Aspartate + H2O + Oxygen <=> Oxaloacetate + Ammonia + Hydrogen peroxide (R00359, EC 1.4.3.1). Catalysed by D-aspartate oxidase: DDO (120311552).
L-Asparagine => L-Aspartate. L-Asparagine + H2O <=> L-Aspartate + Ammonia (R00485, EC 3.5.1.1). Catalysed by L-asparaginase / beta-aspartyl-peptidase: ASRGL1 (120309445).
L-Aspartate => N-Acetyl-L-aspartate. Acetyl-CoA + L-Aspartate <=> CoA + N-Acetyl-L-aspartate (R00487, EC 2.3.1.17). Catalysed by aspartate N-acetyltransferase: ASPNAT (120309920).
N-Acetyl-L-aspartate => L-Aspartate. N-Acetyl-L-aspartate + H2O <=> Acetate + L-Aspartate (R00488, EC 3.5.1.15). Catalysed by aspartoacylase: ASPA (120318776).
L-Aspartate <=> L-Asparagine. ATP + L-Aspartate + L-Glutamine + H2O <=> AMP + Diphosphate + L-Asparagine + L-Glutamate (R00578, EC 6.3.5.4). Catalysed by asparagine synthase (glutamine-hydrolysing): ASNS (120307131).
L-Aspartate => N6-(1,2-Dicarboxyethyl)-AMP. GTP + IMP + L-Aspartate <=> GDP + Orthophosphate + N6-(1,2-Dicarboxyethyl)-AMP (R01135, EC 6.3.4.4). Catalysed by adenylosuccinate synthase: 120317206, ADSS1 (120312167), ADSS2 (120319838).
N6-(1,2-Dicarboxyethyl)-AMP => Fumarate. N6-(1,2-Dicarboxyethyl)-AMP <=> Fumarate + AMP (R01083, EC 4.3.2.2). Catalysed by adenylosuccinate lyase: ADSL (120304674).
L-Aspartate => N-Carbamoyl-L-aspartate. Carbamoyl phosphate + L-Aspartate <=> Orthophosphate + N-Carbamoyl-L-aspartate (R01397, EC 2.1.3.2). Catalysed by carbamoyl-phosphate synthase / aspartate carbamoyltransferase / dihydroorotase: CAD.
L-Aspartate => N-(L-Arginino)succinate. ATP + L-Citrulline + L-Aspartate <=> AMP + Diphosphate + N-(L-Arginino)succinate (R01954, EC 6.3.4.5). Catalysed by argininosuccinate synthase: ASS1 (120308712).
N-(L-Arginino)succinate => Fumarate. N-(L-Arginino)succinate <=> Fumarate + L-Arginine (R01086, EC 4.3.2.1). Catalysed by argininosuccinate lyase: ASL (120309090).
N-Acetyl-L-aspartate => N-Acetylaspartylglutamate. ATP + N-Acetyl-L-aspartate + L-Glutamate <=> ADP + Orthophosphate + N-Acetylaspartylglutamate (R10678, EC 6.3.2.41). Catalysed by beta-citrylglutamate/N-acetylaspartylglutamate synthase: RIMKLB.
N-Acetylaspartylglutamate => N-Acetyl-L-aspartate. N-Acetylaspartylglutamate + H2O <=> N-Acetyl-L-aspartate + L-Glutamate (R10687, EC 3.4.17.21). Catalysed by glutamate carboxypeptidase II (folate hydrolase 1): 120312431.
N-Acetylaspartylglutamylglutamate => N-Acetylaspartylglutamate. N-Acetylaspartylglutamylglutamate + H2O <=> N-Acetylaspartylglutamate + L-Glutamate (R10688, EC 3.4.17.21). Catalysed by glutamate carboxypeptidase II (folate hydrolase 1): 120312431.

Compounds on the reference map, across all species:
Ammonia; Pyruvate; L-Glutamate; 2-Oxoglutarate; Oxaloacetate; L-Alanine; Succinate; L-Aspartate; L-Glutamine; Fumarate; L-Asparagine; Citrate; Carbamoyl phosphate; Succinate semialdehyde; 4-Aminobutanoate; D-Glucosamine 6-phosphate; D-Aspartate; N-Carbamoyl-L-aspartate; 2-Oxoglutaramate; N-Acetyl-L-aspartate; 2-Oxosuccinamate; 5-Phosphoribosylamine; N-(L-Arginino)succinate; N6-(1,2-Dicarboxyethyl)-AMP; (S)-1-Pyrroline-5-carboxylate; N-Acetylaspartylglutamate; beta-Citryl-L-glutamate; N-Acetylaspartylglutamylglutamate

The pathway described above: Alanine, aspartate and glutamate metabolism - Crotalus tigris (Tiger rattlesnake)
KEGG pathway ctig00250
Class: Metabolism > Amino acid metabolism

Modules complete in this genome:
GABA (gamma-Aminobutyrate) shunt (M00027)

Related pathways:
Glycolysis / Gluconeogenesis; Citrate cycle (TCA cycle); Arginine biosynthesis; Purine metabolism; Pyrimidine metabolism; Glycine, serine and threonine metabolism; Arginine and proline metabolism; Histidine metabolism; beta-Alanine metabolism; D-Amino acid metabolism; Glutathione metabolism; Amino sugar and nucleotide sugar metabolism; Pyruvate metabolism; Glyoxylate and dicarboxylate metabolism; Butanoate metabolism; Nicotinate and nicotinamide metabolism; Pantothenate and CoA biosynthesis; Porphyrin metabolism; Nitrogen metabolism
